Organism: Albugo candida. Proteins placed by automatic annotation (unreviewed entries).

Sub-pathway: L-ectoine from L-aspartate 4-semialdehyde
Step 3 of 3: ectoine synthase (EC 4.2.1.108). Genes: BN9_091750 (A0A024GP35)
  (2S)-4-acetamido-2-aminobutanoate = L-ectoine + H2O [RHEA:17281]

Pathway: ectoine biosynthesis (amine and polyamine biosynthesis) in Albugo candida.
